Organism: Streptomyces populi. Proteins placed by automatic annotation (unreviewed entries).

Sub-pathway: 1-deoxy-D-xylulose 5-phosphate from D-glyceraldehyde 3-phosphate and pyruvate
Step 1 of 1: 1-deoxy-D-xylulose-5-phosphate synthase (EC 2.2.1.7). Genes: dxs (CW362_10090, A0A2I0ST30), dxs (CW362_05005, A0A2I0SVR2)
  D-glyceraldehyde 3-phosphate + pyruvate + H(+) = 1-deoxy-D-xylulose 5-phosphate + CO2 [RHEA:12605]

Pathway: 1-deoxy-D-xylulose 5-phosphate biosynthesis (metabolic intermediate biosynthesis) in Streptomyces populi.
